Beta-alanine metabolism in Enhydrobacter aerosaccus ATCC 27094
Subsystem of AGORA2 Enhydrobacter aerosaccus ATCC 27094, a genome-scale metabolic model of Enhydrobacter aerosaccus ATCC 27094, version 2.01. It holds 4 reactions and 5 genes.

1. Aminobutyraldehyde Dehydrogenase (ABUTD), EC 1.2.1.-, 1.2.1.19, 1.2.1.3
   4-Aminobutanal + H2O + NAD+ -> 4-Aminobutanoate + 2 H+ + NADH  (cytosol)
   Genes: Enhydrobacter_aerosaccus_ATCC_27094__.RAST.CDS.5205 or Enhydrobacter_aerosaccus_ATCC_27094__.RAST.CDS.2210 or Enhydrobacter_aerosaccus_ATCC_27094__.RAST.CDS.5208 or Enhydrobacter_aerosaccus_ATCC_27094__.RAST.CDS.4615

2. 4-Aminobutyraldehyde:nad[c]+ oxidoreductase (ABUTR), EC 1.2.1.3
   4-Aminobutanal + H2O + NADP+ <-> 4-Aminobutanoate + 2 H+ + NADPH  (cytosol)
   Genes: Enhydrobacter_aerosaccus_ATCC_27094__.RAST.CDS.5205 or Enhydrobacter_aerosaccus_ATCC_27094__.RAST.CDS.2210 or Enhydrobacter_aerosaccus_ATCC_27094__.RAST.CDS.5208 or Enhydrobacter_aerosaccus_ATCC_27094__.RAST.CDS.4615

3. Beta-Aminopropion Aldehyde:NAD+ Oxidoreductase (BAMPPALDOX)
   beta-Aminopropion aldehyde + H2O + NAD+ -> beta-alanine + 2 H+ + NADH  (cytosol)
   Genes: Enhydrobacter_aerosaccus_ATCC_27094__.RAST.CDS.2210 or Enhydrobacter_aerosaccus_ATCC_27094__.RAST.CDS.5205 or Enhydrobacter_aerosaccus_ATCC_27094__.RAST.CDS.4615 or Enhydrobacter_aerosaccus_ATCC_27094__.RAST.CDS.5208

4. B-alanine-pyruvate aminotransferase (APATr), EC 2.6.1.18
   beta-alanine + Pyruvate <-> L-alanine + 3-oxopropanoate  (cytosol)
   Genes: Enhydrobacter_aerosaccus_ATCC_27094__.RAST.CDS.5978

Genes: Enhydrobacter_aerosaccus_ATCC_27094__.RAST.CDS.5205, Enhydrobacter_aerosaccus_ATCC_27094__.RAST.CDS.2210, Enhydrobacter_aerosaccus_ATCC_27094__.RAST.CDS.5208, Enhydrobacter_aerosaccus_ATCC_27094__.RAST.CDS.4615, Enhydrobacter_aerosaccus_ATCC_27094__.RAST.CDS.5978